A KEGG organism pathway
Organism: Microtus oregoni (creeping vole) (Eukaryotes > Animals > Mammals > Rodents)
Projected from a reference pathway through KEGG orthologs, so not all of it need apply to this organism.

Interactions and regulation (reference wiring, genes placed by orthology)
- Egf activates Egfr, the complex of 121442379 [ERBB2]/121456320 [ERBB2] + Egfr and the complex of Egfr + Erbb3.
- The complex of 121442379 [ERBB2]/121456320 [ERBB2] + Egfr activates Jak1/Jak2, Src, Gab1, Plcg1/Plcg2 and Shc1 group (Shc1, Shc2, Shc4, 121445583 [SHC1], 121445378 [SHC3], 121453450 [SHC3]).
- Src activates Stat3 by phosphorylation.
- Jak1/Jak2 activates Stat3 by phosphorylation.
- Stat3 binds Stat3.
- Gab1 activates Pik3ca group (Pik3ca, Pik3cb, Pik3r1, Pik3r2, 121441780 [PIK3CA_B_D], 121448116 [PIK3CA_B_D], 121448002 [PIK3R1_2_3]).
- Pik3ca group activates Phosphatidylinositol-3,4,5-trisphosphate.
- Phosphatidylinositol-3,4,5-trisphosphate activates Akt1/Akt3/Akt2.
- Akt1/Akt3/Akt2 activates Mtor/121448014 [MTOR] by phosphorylation.
- Akt1/Akt3/Akt2 inhibits Bad, Gsk3b and Foxo3 by phosphorylation.
- Foxo3 induces expression of Bcl2l11/121465824 [BCL2L11].
- Mtor/121448014 [MTOR] activates Rps6kb2/Rps6kb1 by phosphorylation.
- Mtor/121448014 [MTOR] inhibits Eif4ebp1 by phosphorylation.
- Rps6kb2/Rps6kb1 activates Rps6 group (Rps6, 121440057 [RP-S6e], 121441148 [RP-S6e], 121452391 [RP-S6e], 121454447 [RP-S6e], 121455927 [RP-S6e], 121455946 [RP-S6e]).
- Eif4ebp1 inhibits Eif4e2/Eif4e/Eif4e1b.
- Shc1 group activates Grb2/121463365 [GRB2].
- Grb2/121463365 [GRB2] activates Sos1/Sos2.
- Sos1/Sos2 activates Hras/Kras/Nras.
- Hras/Kras/Nras activates Raf1/121435346 [BRAF]/121463309 [BRAF].
- Raf1/121435346 [BRAF]/121463309 [BRAF] activates Map2k1/Map2k2 by phosphorylation.
- Map2k1/Map2k2 activates Mapk3/Mapk1 by phosphorylation.
- Mapk3/Mapk1 inhibits Bcl2l11/121465824 [BCL2L11] by phosphorylation.
- Bcl2l11/121465824 [BCL2L11] activates Bax.
- Bcl2l11/121465824 [BCL2L11] inhibits Bcl2l1 and Bcl2.
- Bcl2l1 inhibits Bax.
- Bcl2 inhibits Bax.
- Plcg1/Plcg2 activates Diacylglycerol.
- Diacylglycerol activates Prkca/Prkcb/Prkcg.
- Prkca/Prkcb/Prkcg indirectly activates Raf1/121435346 [BRAF]/121463309 [BRAF].
- Egfr activates Jak1/Jak2, Src, Gab1, Plcg1/Plcg2 and Shc1 group.
- The complex of Egfr + Erbb3 activates Jak1/Jak2, Src, Gab1, Plcg1/Plcg2 and Shc1 group.
- Tgfa activates Egfr, the complex of 121442379 [ERBB2]/121456320 [ERBB2] + Egfr and the complex of Egfr + Erbb3.
- Gefitinib (JP19/USAN/INN) inhibits Egfr (this link is lost in the disease state).
- Erlotinib (INN) inhibits Egfr (this link is lost in the disease state).
- Nrg1 activates the complex of Egfr + Erbb3 and the complex of Erbb3 + 121442379 [ERBB2]/121456320 [ERBB2].
- The complex of Erbb3 + 121442379 [ERBB2]/121456320 [ERBB2] activates Jak1/Jak2, Src, Gab1, Plcg1/Plcg2 and Shc1 group.
- Pten inhibits Phosphatidylinositol-3,4,5-trisphosphate (this link is lost in the disease state).
- 121434777 [HGF]/121459077 [HGF] activates the complex of Met + Erbb3 and Met.
- Met activates Erbb3 by phosphorylation.
- Met activates Jak1/Jak2, Src, Gab1, Plcg1/Plcg2 and Shc1 group.
- The complex of Met + Erbb3 activates Jak1/Jak2, Src, Gab1, Plcg1/Plcg2 and Shc1 group.
- Igf1 activates Igf1r.
- Igf1r activates Jak1/Jak2, Src, Gab1, Plcg1/Plcg2 and Shc1 group.
- Vegfa activates Kdr.
- Kdr activates Jak1/Jak2, Src, Gab1, Plcg1/Plcg2 and Shc1 group.
- Pdgfa group (Pdgfa, Pdgfb, Pdgfd, Pdgfc) activates Pdgfra/Pdgfrb/121445248 [PDGFRB].
- Pdgfra/Pdgfrb/121445248 [PDGFRB] activates Jak1/Jak2, Src, Gab1, Plcg1/Plcg2 and Shc1 group.
- Nf1 inhibits Hras/Kras/Nras (this link is lost in the disease state).
- Fgf2 activates Fgfr2 group (Fgfr2, 121436445 [FGFR3], 121444101 [FGFR3], 121445397 [FGFR3], 121445442 [FGFR3], 121445462 [FGFR3], 121445490 [FGFR3], 121445507 [FGFR3], 121445523 [FGFR3], 121459483 [FGFR3]).
- Fgfr2 group activates Jak1/Jak2, Src, Gab1, Plcg1/Plcg2 and Shc1 group.
- Gas6 activates Axl.
- Axl activates Jak1/Jak2, Src, Gab1, Plcg1/Plcg2 and Shc1 group.
- Il6 activates Il6r.
- Il6r activates Jak1/Jak2, Src, Gab1, Plcg1/Plcg2 and Shc1 group.

Genes
- 121441780: phosphatidylinositol 4,5-bisphosphate 3-kinase catalytic subunit delta isoform-like [K00922; EC 2.7.1.153]
- 121448116: phosphatidylinositol 4,5-bisphosphate 3-kinase catalytic subunit delta isoform isoform X1 [K00922; EC 2.7.1.153]
- Pik3ca (121453059): phosphatidylinositol 4,5-bisphosphate 3-kinase catalytic subunit alpha isoform [K00922; EC 2.7.1.153]
- Pik3cb (121464321): phosphatidylinositol 4,5-bisphosphate 3-kinase catalytic subunit beta isoform isoform X1 [K00922; EC 2.7.1.153]
- Pten (121454138): phosphatidylinositol 3,4,5-trisphosphate 3-phosphatase and dual-specificity protein phosphatase PTEN [K01110; EC 3.1.3.16, 3.1.3.48, 3.1.3.67]
- Plcg1 (121460138): 1-phosphatidylinositol 4,5-bisphosphate phosphodiesterase gamma-1 isoform X1 [K01116; EC 3.1.4.11]
- Bad (121454562): bcl2-associated agonist of cell death isoform X1 [K02158]
- Bax (121449799): apoptosis regulator BAX isoform X1 [K02159]
- Bcl2 (121445969): apoptosis regulator Bcl-2 [K02161]
- 121448002: phosphatidylinositol 3-kinase regulatory subunit gamma isoform X1 [K02649]
- Pik3r1 (121455952): phosphatidylinositol 3-kinase regulatory subunit alpha isoform X1 [K02649]
- Pik3r2 (121462841): phosphatidylinositol 3-kinase regulatory subunit beta [K02649]
- Prkca (121436286): protein kinase C alpha type [K02677; EC 2.7.11.13]
- Hras (121458090): GTPase HRas [K02833]
- 121440057: small subunit ribosomal protein S6e [K02991]
- 121441148: small subunit ribosomal protein S6e [K02991]
- Rps6 (121448763): 40S ribosomal protein S6 [K02991]
- 121452391: small subunit ribosomal protein S6e [K02991]
- 121454447: small subunit ribosomal protein S6e [K02991]
- 121455927: small subunit ribosomal protein S6e [K02991]
- 121455946: small subunit ribosomal protein S6e [K02991]
- Gsk3b (121461919): glycogen synthase kinase-3 beta isoform X1 [K03083; EC 2.7.11.26]
- Sos1 (121432861): son of sevenless homolog 1 isoform X1 [K03099]
- Sos2 (121452307): son of sevenless homolog 2 isoform X1 [K03099]
- Eif4e2 (121447053): eukaryotic translation initiation factor 4E type 2 isoform X1 [K03259]
- Eif4e (121451055): eukaryotic translation initiation factor 4E [K03259]
- Eif4e1b (121453231): eukaryotic translation initiation factor 4E type 1B [K03259]
- Egf (121466544): pro-epidermal growth factor [K04357]
- Pdgfa (121446311): platelet-derived growth factor subunit A [K04359]
- Egfr (121459895): epidermal growth factor receptor isoform X1 [K04361; EC 2.7.10.1]
- Pdgfra (121460639): platelet-derived growth factor receptor alpha [K04363; EC 2.7.10.1]
- Grb2 (121436142): growth factor receptor-bound protein 2 [K04364]
- 121463365: growth factor receptor-bound protein 2-like [K04364]
- 121435346: serine/threonine-protein kinase B-raf isoform X1 [K04365; EC 2.7.11.1]
- 121463309: serine/threonine-protein kinase B-raf isoform X1 [K04365; EC 2.7.11.1]
- Raf1 (121443425): RAF proto-oncogene serine/threonine-protein kinase isoform X1 [K04366; EC 2.7.11.1]
- Map2k1 (121466018): dual specificity mitogen-activated protein kinase kinase 1 [K04368; EC 2.7.12.2]
- Map2k2 (121459389): dual specificity mitogen-activated protein kinase kinase 2 [K04369; EC 2.7.12.2]
- Mapk3 (121458143): mitogen-activated protein kinase 3 [K04371; EC 2.7.11.24]
- Mapk1 (121464725): mitogen-activated protein kinase 1 [K04371; EC 2.7.11.24]
- Jak2 (121454099): tyrosine-protein kinase JAK2 [K04447; EC 2.7.10.2]
- Akt1 (121434429): RAC-alpha serine/threonine-protein kinase [K04456; EC 2.7.11.1]
- Akt3 (121435875): RAC-gamma serine/threonine-protein kinase isoform X1 [K04456; EC 2.7.11.1]
- Akt2 (121449224): RAC-beta serine/threonine-protein kinase isoform X1 [K04456; EC 2.7.11.1]
- Bcl2l1 (121460139): bcl-2-like protein 1 [K04570]
- Rps6kb2 (121454174): ribosomal protein S6 kinase beta-2 isoform X1 [K04688; EC 2.7.11.1]
- Rps6kb1 (121457121): ribosomal protein S6 kinase beta-1 isoform X1 [K04688; EC 2.7.11.1]
- Stat3 (121442318): signal transducer and activator of transcription 3 isoform X1 [K04692]
- Il6r (121451024): interleukin-6 receptor subunit alpha [K05055]
- 121442379: receptor tyrosine-protein kinase erbB-2 isoform X1 [K05083; EC 2.7.10.1]
- 121456320: receptor tyrosine-protein kinase erbB-2 isoform X1 [K05083; EC 2.7.10.1]
- Erbb3 (121458737): receptor tyrosine-protein kinase erbB-3 [K05084; EC 2.7.10.1]
- Igf1r (121453621): insulin-like growth factor 1 receptor isoform X1 [K05087; EC 2.7.10.1]
- Pdgfrb (121440622): platelet-derived growth factor receptor beta isoform X1 [K05089; EC 2.7.10.1]
- 121445248: platelet-derived growth factor receptor beta isoform X1 [K05089; EC 2.7.10.1]
- Fgfr2 (121457506): fibroblast growth factor receptor 2 isoform X1 [K05093; EC 2.7.10.1]
- 121436445: fibroblast growth factor receptor 3 [K05094; EC 2.7.10.1]
- 121444101: fibroblast growth factor receptor 3 [K05094; EC 2.7.10.1]
- 121445397: fibroblast growth factor receptor 3 [K05094; EC 2.7.10.1]
- 121445442: fibroblast growth factor receptor 3 [K05094; EC 2.7.10.1]
- 121445462: fibroblast growth factor receptor 3 [K05094; EC 2.7.10.1]
- 121445490: fibroblast growth factor receptor 3 [K05094; EC 2.7.10.1]
- 121445507: fibroblast growth factor receptor 3 [K05094; EC 2.7.10.1]
- 121445523: fibroblast growth factor receptor 3 [K05094; EC 2.7.10.1]
- 121459483: fibroblast growth factor receptor 3 [K05094; EC 2.7.10.1]
- Kdr (121460877): vascular endothelial growth factor receptor 2 isoform X1 [K05098; EC 2.7.10.1]
- Met (121463319): hepatocyte growth factor receptor [K05099; EC 2.7.10.1]
- Axl (121449702): AXL receptor tyrosine kinase [K05115; EC 2.7.10.1]
- Il6 (121439902): interleukin-6 [K05405]
- Vegfa (121450557): vascular endothelial growth factor A isoform X1 [K05448]
- Pdgfd (121451729): platelet derived growth factor C/D [K05450]
- Pdgfc (121452866): platelet derived growth factor C/D [K05450]
- Nrg1 (121462214): neuregulin 1 [K05455]
- Igf1 (121461353): insulin-like growth factor I isoform X1 [K05459]
- 121434777: hepatocyte growth factor isoform X1 [K05460]
- 121459077: hepatocyte growth factor-like isoform X1 [K05460]
- Gas6 (121462357): growth arrest-specific 6 [K05464]
- Src (121460112): proto-oncogene tyrosine-protein kinase Src isoform X1 [K05704; EC 2.7.10.2]
- Plcg2 (121447066): 1-phosphatidylinositol 4,5-bisphosphate phosphodiesterase gamma-2 [K05859; EC 3.1.4.11]
- 121445583: SHC-transforming protein 1-like [K06279]
- Shc1 (121450478): SHC-transforming protein 1 isoform X1 [K06279]
- Mtor (121441746): serine/threonine-protein kinase mTOR [K07203; EC 2.7.11.1]
- 121448014: serine/threonine-protein kinase mTOR [K07203; EC 2.7.11.1]
- Eif4ebp1 (121462285): eukaryotic translation initiation factor 4E-binding protein 1 [K07205]
- Kras (121466497): GTPase KRas isoform X1 [K07827]
- Nras (121437938): GTPase NRas [K07828]
- Nf1 (121456405): neurofibromin 1 [K08052]
- Tgfa (121435991): LOW QUALITY PROTEIN: protransforming growth factor alpha [K08774]
- Foxo3 (121450039): forkhead box protein O3 [K09408]
- Gab1 (121455737): GRB2-associated-binding protein 1 isoform X1 [K09593]
- Jak1 (121448662): tyrosine-protein kinase JAK1 [K11217; EC 2.7.10.2]
- Bcl2l11 (121460471): Bcl-2-like protein 11 [K16341]
- 121465824: Bcl-2-like protein 11 [K16341]
- Pdgfb (121461545): platelet-derived growth factor subunit B [K17386]
- Shc2 (121459499): SHC-transforming protein 2 [K17447]
- 121445378: SHC-transforming protein 3-like [K17448]
- 121453450: SHC-transforming protein 3 [K17448]
- Shc4 (121465649): SHC-transforming protein 4 isoform X1 [K17449]
- Fgf2 (121452838): fibroblast growth factor 2 [K18497]
- Prkcb (121458065): protein kinase C beta type [K19662; EC 2.7.11.13]
- Prkcg (121449728): protein kinase C gamma type [K19663; EC 2.7.11.13]

Name of this pathway: EGFR tyrosine kinase inhibitor resistance - Microtus oregoni (creeping vole)
KEGG pathway morg01521
Class: Human Diseases > Drug resistance: antineoplastic

EGFR is a tyrosine kinase that participates in the regulation of cellular homeostasis. EGFR also serves as a stimulus for cancer growth. EGFR gene mutations and protein overexpression, both of which activate down- stream pathways, are associated with cancers, especially lung cancer. Several tyrosine kinase inhibitor (TKI) therapies against EGFR are currently administered and are initially effective in cancer patients who have EGFR mutations or aberrant activation of EGFR. However, the development of TKI resistance is common and results in the recurrence of tumors. Studies over the last decade have identified mechanisms that drive resistance to EGFR TKI treatment. Most outstanding mechanisms are: the secondary EGFR mutation (T790M), activation of alternative pathways (c-Met, HGF, AXL), aberrance of the downstream pathways (K-RAS mutations, loss of PTEN), impairment of the EGFR-TKIs-mediated apoptosis pathway (BCL2-like 11/BIM deletion polymorphism), histologic transformation, etc.

Related pathways
- MAPK signaling pathway; ErbB signaling pathway; mTOR signaling pathway; PI3K-Akt signaling pathway; Apoptosis; JAK-STAT signaling pathway; Pancreatic cancer; Glioma; Non-small cell lung cancer
